Organism: Flavobacterium caeni. Proteins placed by automatic annotation (unreviewed entries).

Member: 3-deoxy-8-phosphooctulonate synthase (EC 2.5.1.55). Genes: SAMN02927903_00303 (A0A1G5B9X4)
  D-arabinose 5-phosphate + phosphoenolpyruvate + H2O = 3-deoxy-alpha-D-manno-2-octulosonate-8-phosphate + phosphate [RHEA:14053]

Pathway: lipopolysaccharide biosynthesis (bacterial outer membrane biogenesis) in Flavobacterium caeni.
